MapMan bin: External stimuli response > symbiont > lipid biosynthesis > palmitoyl-ACP thioesterase (FatM)
Species: Durio zibethinus
Database: MapMan bin assignment (PLAZA 5.0)
Identifier: 26.10.3.1
Parent bin: External stimuli response > symbiont > lipid biosynthesis

Genes assigned to this bin (3):
- Duzib251G0356
- Duzib205G0384
- Duzib268G0882
